Amino Acid Metabolism in Nitrobacter vulgaris Ab1
Subsystem of EMBL GEMs Nitrobacter vulgaris Ab1, a genome-scale metabolic model of Nitrobacter vulgaris Ab1. It holds 6 reactions and 4 genes.
The model file names no subsystems; reactions are grouped by the subsystem or pathway that their identifiers have in BiGG, VMH, KEGG or MetaCyc, so a group may be only a fragment of its pathway.

reaction | equation | compartment | EC | gene rule | PMID
Citramalate synthase | Acetyl-CoA + H2O + Pyruvate → CoA + H+ + Citramalate | cytosol | - | WP_079446274.1 | -
Citramalate dehydratase | Citramalate ⇌ H2O + Citraconate | cytosol | - | - | -
3-methylmalate hydratase | H2O + Citraconate ⇌ D-erythro-3-Methylmalate | cytosol | 4.2.1.35 | - | -
3-methylmalate dehydrogenase | NAD+ + D-erythro-3-Methylmalate → H+ + NADH + 2-methyl-3-oxosuccinate | cytosol | 1.1.1 | WP_079448058.1 | -
2-methyl-3-oxosuccinate decarboxylation | H+ + 2-methyl-3-oxosuccinate → 2-Oxobutanoate + CO2 | cytosol | 4.1.1.3 | none (spontaneous) | -
Ornithine transacetylase | N2-Acetyl-L-ornithine + L-Glutamate ⇌ N-Acetyl-L-glutamate + Ornithine | cytosol | 2.3.1.35 | WP_079445457.1 or WP_079447294.1 | -

Genes: WP_079448058.1, WP_079446274.1, WP_079445457.1, WP_079447294.1